# Nucleotide metabolism > purines > salvage pathway

Organism: Elaeis guineensis
Source: MapMan bin assignment (PLAZA 5.0)

Nucleotide metabolism > purines > salvage pathway > adenine phosphoribosyltransferase (4):
p5.00_sc00433_p0001 p5.00_sc00002_p0245 p5.00_sc00043_p0009 p5.00_sc00023_p0012

Nucleotide metabolism > purines > salvage pathway > adenosine kinase (2):
- p5.00_sc00205_p0040
- p5.00_sc00071_p0094

Identifier: 6.1.3
Parent bin: Nucleotide metabolism > purines
Child terms with annotated genes: Nucleotide metabolism > purines > salvage pathway > adenine phosphoribosyltransferase (4); Nucleotide metabolism > purines > salvage pathway > adenosine kinase (2)
